Organism: Lonicera japonica
Source: MapMan bin assignment (PLAZA 5.0)

Genes assigned to this bin (1):
- Lju470C15G3

MapMan bin: Multi-process regulation > phosphatidylinositol and inositol phosphate system > degradation > SAC phosphoinositide phosphatase activities > SAC-group-III phosphoinositide phosphatase
Identifier: 27.5.2.7.3
Parent bin: Multi-process regulation > phosphatidylinositol and inositol phosphate system > degradation > SAC phosphoinositide phosphatase activities
